MapMan bin: Protein biosynthesis > translation initiation > mRNA loading > mRNA unwinding factor (eIF4A)
Species: Avicennia marina
Database: MapMan bin assignment (PLAZA 5.0)
Identifier: 17.4.2.1
Parent bin: Protein biosynthesis > translation initiation > mRNA loading

Genes assigned to this bin (5):
MSTRG.14080 MSTRG.22567 MSTRG.25965 MSTRG.11651 MSTRG.1700
